EMBL GEMs Azotobacter chroococcum NCIMB 8003: Transport
Organism: Azotobacter chroococcum NCIMB 8003
58 reactions and 50 genes.
The model file names no subsystems; reactions are grouped by the subsystem or pathway that their identifiers have in BiGG, VMH, KEGG or MetaCyc, so a group may be only a fragment of its pathway.

reaction | equation | compartment | EC | gene rule | PMID
2PGLYCt6: 2 Phosphoglycolate transport inout via proton symport | H+ [extracellular space] + 2-Phosphoglycolate [extracellular space] ⇌ 2-Phosphoglycolate [cytosol] + H+ [cytosol] | several | - | - | -
ADNt2: Adenosine transport in via proton symport | Adenosine [extracellular space] + H+ [extracellular space] → Adenosine [cytosol] + H+ [cytosol] | several | - | WP_039805026.1 | -
AGMPTRCtpp: Agmatine/putrescine antiporter (periplasm) | Putrescine [cytosol] + Agmatine [periplasm] ⇌ Agmatine [cytosol] + Putrescine [periplasm] | several | - | WP_039801321.1 | -
BTDt6_RR: Butanediol transport inout via proton symport | H+ [extracellular space] + R R 2 3 Butanediol [extracellular space] → H+ [cytosol] + R R 2 3 Butanediol [cytosol] | several | - | - | -
BUTSabc: Butanesulfonate transport via ABC system | ATP [cytosol] + H2O [cytosol] + Butanesulfonate [extracellular space] → ADP [cytosol] + H+ [cytosol] + Phosphate [cytosol] + Butanesulfonate [cytosol] | several | - | WP_039803568.1 and WP_039803581.1 and WP_039803582.1 | -
CAt4: Calcium transport inout via proton antiporter | Calcium [cytosol] + H+ [extracellular space] ⇌ H+ [cytosol] + Calcium [extracellular space] | several | - | WP_082045426.1 | -
CD2t4: Cadminum transport out via antiport | Cadmium [cytosol] + H+ [extracellular space] + Potassium [extracellular space] → H+ [cytosol] + Potassium [cytosol] + Cadmium [extracellular space] | several | - | - | -
CYTDt2: Cytidine transport in via proton symport | Cytidine [extracellular space] + H+ [extracellular space] → Cytidine [cytosol] + H+ [cytosol] | several | - | WP_039805026.1 | -
DACTt3: Diacetyl transport out via proton antiport | H+ [extracellular space] + Diacetyl [cytosol] → H+ [cytosol] + Diacetyl [extracellular space] | several | - | - | -
DALAt2r: D-alanine transport via proton symport | D-Alanine [extracellular space] + H+ [extracellular space] ⇌ D-Alanine [cytosol] + H+ [cytosol] | several | - | WP_039803832.1 | -
DEXTRINt2: Dextrin transport in via proton symport | H+ [extracellular space] + Dextrin [extracellular space] → H+ [cytosol] + Dextrin [cytosol] | several | - | - | -
DSERt2: D-serine transport via proton symport | H+ [extracellular space] + D-Serine [extracellular space] ⇌ H+ [cytosol] + D-Serine [cytosol] | several | - | WP_039803832.1 | -
ETHSabc: Ethanesulfonate transport via ABC system | ATP [cytosol] + H2O [cytosol] + Ethanesulfonate [extracellular space] → ADP [cytosol] + H+ [cytosol] + Phosphate [cytosol] + Ethanesulfonate [cytosol] | several | - | WP_039803568.1 and WP_039803581.1 and WP_039803582.1 | -
FE2abc: Iron (II) transport via ABC system | ATP [cytosol] + H2O [cytosol] + Fe2+ [extracellular space] → ADP [cytosol] + Fe2+ [cytosol] + H+ [cytosol] + Phosphate [cytosol] | several | - | WP_039804629.1 | -
FEDCabc: Iron  III  dicitrate transport via ABC system | ATP [cytosol] + H2O [cytosol] + 2 Citrate [extracellular space] + Fe3+ [extracellular space] → ADP [cytosol] + 2 Citrate [cytosol] + Fe3+ [cytosol] + H+ [cytosol] + Phosphate [cytosol] | several | - | WP_039805856.1 | -
FRUpts: D-fructose transport via PEP:Pyr PTS | Phosphoenolpyruvate [cytosol] + D-Fructose [extracellular space] → D-Fructose 1-phosphate [cytosol] + Pyruvate [cytosol] | several | - | WP_039805666.1 and WP_082045485.1 | -
GALCTNt2r: D-galactonate transport via proton symport, reversible | D-Galactonate [extracellular space] + H+ [extracellular space] ⇌ D-Galactonate [cytosol] + H+ [cytosol] | several | - | WP_039806998.1 | -
GALCTRt2: Galactarate transport in via proton symport | H+ [extracellular space] + D Galactarate [extracellular space] → H+ [cytosol] + D Galactarate [cytosol] | several | - | WP_039806699.1 | -
GALt2: D galactose transport in via proton symport | D-Galactose [extracellular space] + H+ [extracellular space] → D-Galactose [cytosol] + H+ [cytosol] | several | - | WP_040107232.1 | -
GALURt2r: D-galacturonate transport via proton symport, reversible | D-Galacturonate [extracellular space] + H+ [extracellular space] ⇌ D-Galacturonate [cytosol] + H+ [cytosol] | several | - | WP_039806998.1 | -
GLCURt2r: D-glucuronate transport via proton symport, reversible | D-Glucuronate [extracellular space] + H+ [extracellular space] ⇌ D-Glucuronate [cytosol] + H+ [cytosol] | several | - | WP_039806998.1 | -
GLUabc: L-glutamate transport via ABC system | ATP [cytosol] + H2O [cytosol] + L-Glutamate [extracellular space] → ADP [cytosol] + L-Glutamate [cytosol] + H+ [cytosol] + Phosphate [cytosol] | several | 3.6.3.21 | WP_039803633.1 and ACG10_RS08405 [WP_052264017_1] | -
GLYBt2r: Glycine betaine transport via proton symport, reversible | Glycine betaine [extracellular space] + H+ [extracellular space] ⇌ Glycine betaine [cytosol] + H+ [cytosol] | several | - | - | -
H2CO3TP | Carbonic acid [extracellular space] ⇌ Carbonic acid [cytosol] | several | - | - | -
HDCAt2pp: Hexadecanoate transport via proton symport | H+ [periplasm] + Hexadecanoate (n-C16:0) [periplasm] → H+ [cytosol] + Hexadecanoate (n-C16:0) [cytosol] | several | - | WP_039802997.1 or WP_039803685.1 | -
HPACt2r: Ydroxyphenylacetate transport in via proton symporter | H+ [extracellular space] + 4-Hydroxyphenylacetate [extracellular space] ⇌ H+ [cytosol] + 4-Hydroxyphenylacetate [cytosol] | several | - | WP_039803455.1 | -
ID3ACALDt: Indoleacetaldehyde transport  extracellular | Indole 3 acetaldehyde [cytosol] ⇌ Indole 3 acetaldehyde [extracellular space] | several | - | - | -
ISTNTabc: Isethionate transport via ABC system | ATP [cytosol] + H2O [cytosol] + Isethionate [extracellular space] → ADP [cytosol] + H+ [cytosol] + Phosphate [cytosol] + Isethionate [cytosol] | several | - | WP_039803568.1 and WP_039803581.1 and WP_039803582.1 | -
Kt1: Potassium transport via uniport (facilitated diffusion) | Potassium [extracellular space] → Potassium [cytosol] | several | - | WP_052263943.1 | -
LCTSabc: Lactose transport via ABC system (import) | ATP [cytosol] + H2O [cytosol] + Lactose [extracellular space] → ADP [cytosol] + H+ [cytosol] + Lactose [cytosol] + Phosphate [cytosol] | several | - | - | -
L_LACt3: L LACt3 | L-Lactate [cytosol] + H+ [extracellular space] → H+ [cytosol] + L-Lactate [extracellular space] | several | - | WP_040107465.1 | -
MAN1Pt6: MAN1P transport inout via proton symport | H+ [extracellular space] + D-Mannose 1-phosphate [extracellular space] ⇌ H+ [cytosol] + D-Mannose 1-phosphate [cytosol] | several | - | - | -
METabc: L-methionine transport via ABC system | ATP [cytosol] + H2O [cytosol] + L-Methionine [extracellular space] → ADP [cytosol] + H+ [cytosol] + L-Methionine [cytosol] + Phosphate [cytosol] | several | - | WP_039803548.1 and WP_039803550.1 and WP_039803553.1 | -
MGt5: Magnesium transport in/out via permease (no H+) | Magnesium [extracellular space] → Magnesium [cytosol] | several | - | WP_039803064.1 | -
MNabc: Manganese transport via ABC system | ATP [cytosol] + H2O [cytosol] + Mn2+ [extracellular space] → ADP [cytosol] + H+ [cytosol] + Mn2+ [cytosol] + Phosphate [cytosol] | several | 3.6.3.35 | - | -
MOBDabc: Molybdate transport via ABC system | ATP [cytosol] + H2O [cytosol] + Molybdate [extracellular space] → ADP [cytosol] + H+ [cytosol] + Molybdate [cytosol] + Phosphate [cytosol] | several | 3.6.3.29 | WP_039807322.1 | -
MSO3abc: Methanesulfonate transport via ABC system | ATP [cytosol] + H2O [cytosol] + Methanesulfonate [extracellular space] → ADP [cytosol] + H+ [cytosol] + Methanesulfonate [cytosol] + Phosphate [cytosol] | several | - | WP_039803568.1 and WP_039803581.1 and WP_039803582.1 | -
NADHNQR: NADH: quinone oxidoreductas, NQR-type | 4 H+ [cytosol] + Sodium [cytosol] + NADH [cytosol] + Ubiquinone-8 [cytosol] → NAD+ [cytosol] + Ubiquinol-8 [cytosol] + 3 H+ [periplasm] + Sodium [periplasm] | several | - | WP_039805443.1 and WP_039805445.1 and WP_039805447.1 and WP_039805449.1 and WP_039805451.1 and WP_039805454.1 | -
NAt3_2: Sodium proton antiporter (H:NA is 2) | Sodium [cytosol] + 2 H+ [extracellular space] → 2 H+ [cytosol] + Sodium [extracellular space] | several | - | WP_039807124.1 | -
NIabc: Nickel transport via ABC system | ATP [cytosol] + H2O [cytosol] + Nickel [extracellular space] → ADP [cytosol] + H+ [cytosol] + Nickel [cytosol] + Phosphate [cytosol] | several | 3.6.3.24 | - | -
NO3t2: Nitrate transport in via proton symport | H+ [extracellular space] + Nitrate [extracellular space] → H+ [cytosol] + Nitrate [cytosol] | several | - | ACG10_RS08980 [WP_039804489_1] | -
OCDCAt2pp: Octadecanoate transport via proton symport | H+ [periplasm] + Octadecanoate (n-C18:0) [periplasm] → H+ [cytosol] + Octadecanoate (n-C18:0) [cytosol] | several | - | WP_039803505.1 | -
OCDCEAt2pp: Octadecenoate transport via proton symport | H+ [periplasm] + Octadecenoate (n-C18:1) [periplasm] → H+ [cytosol] + Octadecenoate (n-C18:1) [cytosol] | several | - | WP_039803505.1 | -
PACt2r | H+ [extracellular space] + Phenylacetic acid [extracellular space] ⇌ H+ [cytosol] + Phenylacetic acid [cytosol] | several | - | - | -
PIt7: Phosphate transport in/out via three Na+ symporter | 3 Sodium [extracellular space] + Phosphate [extracellular space] → 3 Sodium [cytosol] + Phosphate [cytosol] | several | - | WP_039807328.1 | -
RNF: Ferredoxin:NAD oxidoreductase ( 2 protons traslocation) | 3 H+ [cytosol] + NAD+ [cytosol] + Ferredoxin (reduced form 4:2) [cytosol] → NADH [cytosol] + 2 H+ [extracellular space] + Ferredoxin (oxidized form 4:2) [cytosol] | several | - | WP_039803264.1 and WP_039803266.1 and rsxA [WP_039803267_1] and WP_039806965.1 and WP_039806967.1 and WP_039806969.1 | -
SO4t2: Sulfate transport in via proton symport | H+ [extracellular space] + Sulfate [extracellular space] → H+ [cytosol] + Sulfate [cytosol] | several | - | WP_039801507.1 or WP_039804000.1 or WP_039806021.1 | -
St: Sulfur diffusion | Sulfur [extracellular space] ⇌ Sulfur [cytosol] | several | - | none (spontaneous) | -
SULAabc: Sulfoacetate transport via ABC system | ATP [cytosol] + H2O [cytosol] + Sulfoacetate [extracellular space] → ADP [cytosol] + H+ [cytosol] + Phosphate [cytosol] + Sulfoacetate [cytosol] | several | - | WP_039803568.1 and WP_039803581.1 and WP_039803582.1 | -
SULabc: Sulfate transport via ABC system | ATP [cytosol] + H2O [cytosol] + Sulfate [extracellular space] → ADP [cytosol] + H+ [cytosol] + Phosphate [cytosol] + Sulfate [cytosol] | several | 3.6.3.25 | WP_039804278.1 | -
TAURabc: Taurine transport via ABC system | ATP [cytosol] + H2O [cytosol] + Taurine [extracellular space] → ADP [cytosol] + H+ [cytosol] + Phosphate [cytosol] + Taurine [cytosol] | several | 3.6.3.36 | WP_039803568.1 and WP_039803581.1 and WP_039803582.1 | -
THMDt2: Thymidine transport in via proton symport | H+ [extracellular space] + Thymidine [extracellular space] → H+ [cytosol] + Thymidine [cytosol] | several | - | WP_039805026.1 | -
THMt6: Thymine transport inout via proton symport | H+ [extracellular space] + Thymine [extracellular space] ⇌ H+ [cytosol] + Thymine [cytosol] | several | - | - | -
TSULabc: Thiosulfate transport via ABC system | ATP [cytosol] + H2O [cytosol] + Thiosulfate [extracellular space] → ADP [cytosol] + H+ [cytosol] + Phosphate [cytosol] + Thiosulfate [cytosol] | several | 3.6.3.25 | WP_039804278.1 | -
Cuabc: Copper transport via ABC system | ATP [cytosol] + H2O [cytosol] + Cu2+ [extracellular space] → ADP [cytosol] + Cu2+ [cytosol] + H+ [cytosol] + Phosphate [cytosol] | several | 3.6.3.4 | WP_039804633.1 | -
Cut1: Copper export via ATPase | ATP [cytosol] + Cu2+ [cytosol] + H2O [cytosol] → ADP [cytosol] + H+ [cytosol] + Phosphate [cytosol] + Cu2+ [extracellular space] | several | 3.6.3.4 | WP_039804633.1 or WP_039804714.1 or WP_082045580.1 | -
FORt2: Formate transport in via proton symport | Formate [extracellular space] + H+ [extracellular space] → Formate [cytosol] + H+ [cytosol] | several | - | WP_039806996.1 | -
FORti: Formate transport via diffusion | Formate [cytosol] → Formate [extracellular space] | several | - | WP_039806996.1 | -